One subsystem of 9305 (GEMsforTrophicLevels), a genome-scale metabolic model of Sarcophilus harrisii: 19 reactions and 12 genes.

1. HMR_3301, EC 1.3.3.6
   linoleoyl-CoA + O2 -> H2O2 + trans,cis,cis-2,9,12-octadecatrienoyl-CoA  (peroxisome)
   Genes: LOC100926515 or ACOX1 or LOC100926778
   Evidence: PMID 8973539, 10407780, 11356167

2. HMR_3302, EC 4.2.1.17
   H2O + trans,cis,cis-2,9,12-octadecatrienoyl-CoA -> (3S)-3-hydroxylinoleoyl-CoA  (peroxisome)
   Genes: ECI1 and HADHA and EHHADH and ECI2
   Evidence: PMID 9920399, 10407780, 7923814, 9568246

3. HMR_3304, EC 1.1.1.35, 1.1.1.211
   (3S)-3-hydroxylinoleoyl-CoA + NAD+ -> 3-oxolinoleoyl-CoA + H+ + NADH  (peroxisome)
   Genes: HSD17B4 and ENSSHAG00000006345 and EHHADH
   Evidence: PMID 7846063

4. HMR_3305, EC 2.3.1.16
   3-oxolinoleoyl-CoA + CoA -> acetyl-CoA + cis,cis-palmito-7,10-dienoyl-CoA  (peroxisome)
   Genes: MYO5B and ENSSHAG00000006345
   Evidence: PMID 10407780, 9920399, 7923814, 9568246

5. HMR_3306, EC 1.3.3.6
   cis,cis-palmito-7,10-dienoyl-CoA + O2 -> H2O2 + trans,cis,cis-2,7,10-hexadecatrienoyl-CoA  (peroxisome)
   Genes: LOC100926515 or ACOX1 or LOC100926778
   Evidence: PMID 8973539, 10407780, 11356167

6. HMR_3307, EC 4.2.1.17
   H2O + trans,cis,cis-2,7,10-hexadecatrienoyl-CoA -> (3S)-3-hydroxy-cis,cis-palmito-7,10-dienoyl-CoA  (peroxisome)
   Genes: ECI1 and HADHA and EHHADH and ECI2
   Evidence: PMID 9920399, 9568246, 7923814, 10407780, 7775433

7. HMR_3309, EC 1.1.1.35, 1.1.1.211
   (3S)-3-hydroxy-cis,cis-palmito-7,10-dienoyl-CoA + NAD+ -> 3-oxo-cis,cis-7,10-hexadecadienoyl-CoA + H+ + NADH  (peroxisome)
   Genes: HSD17B4 and ENSSHAG00000006345 and EHHADH
   Evidence: PMID 10407780, 7775433

8. HMR_3310, EC 2.3.1.16
   3-oxo-cis,cis-7,10-hexadecadienoyl-CoA + CoA -> acetyl-CoA + cis,cis-myristo-5,8-dienoyl-CoA  (peroxisome)
   Genes: MYO5B and ENSSHAG00000006345
   Evidence: PMID 10407780, 9568246, 7923814, 9920399, 7775433

9. HMR_3311, EC 1.3.3.6
   cis,cis-myristo-5,8-dienoyl-CoA + O2 -> H2O2 + trans-2-cis,cis-5,8-tetradecatrienoyl-CoA  (peroxisome)
   Genes: LOC100926515 or ACOX1 or LOC100926778
   Evidence: PMID 8973539, 10407780, 11356167

10. HMR_3312, EC 4.2.1.17
   H2O + trans-2-cis,cis-5,8-tetradecatrienoyl-CoA -> 3(S)-hydroxy-(5Z,8Z)-tetradecadienoyl-CoA  (peroxisome)
   Genes: ECI1 and HADHA and EHHADH and ECI2
   Evidence: PMID 9920399, 10407780, 7923814, 9568246

11. HMR_3314, EC 1.1.1.35, 1.1.1.211
   3(S)-hydroxy-(5Z,8Z)-tetradecadienoyl-CoA + NAD+ -> 3-oxo-cis,cis-5,8-tetradecadienoyl-CoA + H+ + NADH  (peroxisome)
   Genes: HSD17B4 and ENSSHAG00000006345 and EHHADH
   Evidence: PMID 11451959

12. HMR_3315, EC 2.3.1.16
   3-oxo-cis,cis-5,8-tetradecadienoyl-CoA + CoA -> acetyl-CoA + cis,cis-3,6-dodecadienoyl-CoA  (peroxisome)
   Genes: MYO5B and ENSSHAG00000006345
   Evidence: PMID 10407780, 9920399, 7923814, 9568246

13. HMR_3316, EC 5.3.3.8
   cis,cis-3,6-dodecadienoyl-CoA -> trans,cis-lauro-2,6-dienoyl-CoA  (peroxisome)
   Genes: ECI1 and HADHA and EHHADH and ECI2
   Evidence: PMID 10407780

14. HMR_3317, EC 4.2.1.17
   H2O + trans,cis-lauro-2,6-dienoyl-CoA -> (3S)-3-hydroxydodec-cis-6-enoyl-CoA  (peroxisome)
   Genes: ECI1 and HADHA and EHHADH and ECI2
   Evidence: PMID 9920399, 10407780, 7923814, 9568246

15. HMR_3319, EC 1.1.1.35, 1.1.1.211
   (3S)-3-hydroxydodec-cis-6-enoyl-CoA + NAD+ -> 3-oxolaur-6-cis-enoyl-CoA + H+ + NADH  (peroxisome)
   Genes: HSD17B4 and ENSSHAG00000006345 and EHHADH

16. HMR_3320, EC 2.3.1.16
   3-oxolaur-6-cis-enoyl-CoA + CoA -> 4-cis-decenoyl-CoA + acetyl-CoA  (peroxisome)
   Genes: MYO5B and ENSSHAG00000006345
   Evidence: PMID 7923814, 9920399, 10407780, 9568246

17. Acyl Coenzyme A Oxidase, EC 1.3.3.6
   4-cis-decenoyl-CoA -> 2-trans-4-cis-decadienoyl-CoA + 2 H+  (peroxisome)
   Genes: LOC100926515 or ACOX1 or LOC100926778
   Evidence: PMID 8973539, 10407780, 11356167

18. 2, 4-Dienoyl Coenzyme A Reductase (NADPH), EC 1.3.1.34
   2-trans-4-cis-decadienoyl-CoA + H+ + NADH -> NAD+ + trans-3-decenoyl-CoA  (peroxisome)
   Genes: DECR1 or DECR2
   Evidence: PMID 7775433, 11356164

19. HMR_3323, EC 5.3.3.8
   (2E)-decenoyl-CoA <-> trans-3-decenoyl-CoA  (peroxisome)
   Genes: ECI1 and HADHA and EHHADH and ECI2

Subsystem: Beta oxidation of di-unsaturated fatty acids (n-6) (peroxisomal)